CAD-Topo II-HMG 1-HMG 2-H1

Organism: Mus musculus
Cofactors: Hydrogen

Subunits:
CAD protein (Cad, UniProt B7ZN27), EC 6.3.5.5; 2.1.3.2; 3.5.2.3. This protein is a "fusion" protein encoding four enzymatic activities of the pyrimidine pathway (GATase, CPSase, ATCase and DHOase).
DNA topoisomerase 2-alpha (Top2a, UniProt E9PX08), EC 5.99.1.3. Control of topological states of DNA by transient breakage and subsequent rejoining of DNA strands. Topoisomerase II makes double-strand breaks. Essential during mitosis and meiosis for proper segregation of daughter chromosomes. May play a role in regulating the period length of ARNTL/BMAL1 transcriptional oscillation (PubMed:24321095).
High mobility group protein B1 (Hmgb1, UniProt P63158). Multifunctional redox sensitive protein with various roles in different cellular compartments. In the nucleus is one of the major chromatin-associated non-histone proteins and acts as a DNA chaperone involved in replication, transcription, chromatin remodeling, V(D)J recombination, DNA repair and genome stability. Proposed to be an universal biosensor for nucleic acids. Promotes host inflammatory response to sterile and infectious signals and is involved in the coordination and integration of innate and adaptive immune responses. In the cytoplasm functions as sensor and/or chaperone for immunogenic nucleic acids implicating the activation of TLR9-mediated immune responses, and mediates autophagy. Acts as danger associated molecular pattern (DAMP) molecule that amplifies immune responses during tissue injury. Released to the extracellular environment can bind DNA, nucleosomes, IL-1 beta, CXCL12, AGER isoform 2/sRAGE, lipopolysaccharide (LPS) and lipoteichoic acid (LTA), and activates cells through engagement of multiple surface receptors. In the extracellular compartment fully reduced HMGB1 (released by necrosis) acts as a chemokine, disulfide HMGB1 (actively secreted) as a cytokine, and sulfonyl HMGB1 (released from apoptotic cells) promotes immunological tolerance (PubMed:23519706, PubMed:23446148, PubMed:23994764, PubMed:25048472). Has proangiogenic activity (PubMed:16365390). May be involved in platelet activation. Binds to phosphatidylserine and phosphatidylethanolamide. Bound to RAGE mediates signaling for neuronal outgrowth. May play a role in accumulation of expanded polyglutamine (polyQ) proteins (By similarity).
High mobility group protein B2 (Hmgb2, UniProt Q9EQD5). Multifunctional protein with various roles in different cellular compartments. May act in a redox sensitive manner. In the nucleus is an abundant chromatin-associated non-histone protein involved in transcription, chromatin remodeling and V(D)J recombination and probably other processes. Binds DNA with a preference to non-canonical DNA structures such as single-stranded DNA. Can bent DNA and enhance DNA flexibility by looping thus providing a mechanism to promote activities on various gene promoters by enhancing transcription factor binding and/or bringing distant regulatory sequences into close proximity (By similarity). Involved in V(D)J recombination by acting as a cofactor of the RAG complex: acts by stimulating cleavage and RAG protein binding at the 23 bp spacer of conserved recombination signal sequences (RSS) (PubMed:9184213). Proposed to be involved in the innate immune response to nucleic acids by acting as a cytoplasmic promiscuous immunogenic DNA/RNA sensor which cooperates with subsequent discriminative sensing by specific pattern recognition receptors (PubMed:19890330). In the extracellular compartment acts as a chemokine. Promotes proliferation and migration of endothelial cells implicating AGER/RAGE (By similarity). Has antimicrobial activity in gastrointestinal epithelial tissues (By similarity). Involved in inflammatory response to antigenic stimulus coupled with proinflammatory activity (PubMed:25306442). May play a role in germ cell differentiation (PubMed:11262228). Involved in modulation of neurogenesis probably by regulation of neural stem proliferation (PubMed:24391977). Involved in articular cartilage surface maintenance implicating LEF1 and the Wnt/beta-catenin pathway (PubMed:19805379).

Regulation:
[ICAD:CAD protein] activates (+) CAD-Topo II-HMG 1-HMG 2-H1